A KEGG organism pathway
Organism: Filimonas lacunae (Prokaryotes > Bacteria > Bacteroidota > Filimonas)
Genes are placed on KEGG's reference pathway by orthology. The organism may not use every step.

Reaction sequence 1:
1) Pyruvate + Thiamin diphosphate => 2-(alpha-Hydroxyethyl)thiamine diphosphate. Pyruvate + Thiamin diphosphate <=> 2-(alpha-Hydroxyethyl)thiamine diphosphate + CO2 (R00014, EC 1.2.4.1). Catalysed by pyruvate dehydrogenase E1 component subunit alpha: FLA_4121; pyruvate dehydrogenase E1 component subunit beta: FLA_4225.
2) 2-(alpha-Hydroxyethyl)thiamine diphosphate + Enzyme N6-(lipoyl)lysine <=> [Dihydrolipoyllysine-residue acetyltransferase] S-acetyldihydrolipoyllysine + Thiamin diphosphate (R03270, EC 1.2.4.1). Catalysed by pyruvate dehydrogenase E1 component subunit alpha: FLA_4121; pyruvate dehydrogenase E1 component subunit beta: FLA_4225.
3) [Dihydrolipoyllysine-residue acetyltransferase] S-acetyldihydrolipoyllysine <=> Acetyl-CoA + Enzyme N6-(dihydrolipoyl)lysine. Acetyl-CoA + Enzyme N6-(dihydrolipoyl)lysine <=> CoA + [Dihydrolipoyllysine-residue acetyltransferase] S-acetyldihydrolipoyllysine (R02569, EC 2.3.1.12). Catalysed by pyruvate dehydrogenase E2 component (dihydrolipoyllysine-residue acetyltransferase): FLA_6201.
- Alternative to steps 1-3: Pyruvate => Acetyl-CoA. Pyruvate + CoA + NAD+ <=> Acetyl-CoA + CO2 + NADH + H+ (R00209, EC 1.2.1.104). Catalysed by pyruvate dehydrogenase E1 component subunit alpha: FLA_4121; pyruvate dehydrogenase E1 component subunit beta: FLA_4225; dihydrolipoyl dehydrogenase: FLA_0615; pyruvate dehydrogenase E2 component (dihydrolipoyllysine-residue acetyltransferase): FLA_6201.
4) Enzyme N6-(dihydrolipoyl)lysine <=> Enzyme N6-(lipoyl)lysine. Enzyme N6-(dihydrolipoyl)lysine + NAD+ <=> Enzyme N6-(lipoyl)lysine + NADH + H+ (R07618, EC 1.8.1.4). Catalysed by dihydrolipoyl dehydrogenase: FLA_0615.

Reaction sequence 2:
1) Phosphoenolpyruvate + CO2 => Oxaloacetate. Orthophosphate + Oxaloacetate <=> H2O + Phosphoenolpyruvate + CO2 (R00345, EC 4.1.1.31). Catalysed by phosphoenolpyruvate carboxylase: FLA_0616.
2) Oxaloacetate <=> (S)-Malate. (S)-Malate + NAD+ <=> Oxaloacetate + NADH + H+ (R00342, EC 1.1.1.37). Catalysed by malate dehydrogenase: FLA_4669.

Further reactions:
- (S)-Malate <=> Pyruvate + CO2. (S)-Malate + NADP+ <=> Pyruvate + CO2 + NADPH + H+ (R00216, EC 1.1.1.40). Catalysed by malate dehydrogenase (oxaloacetate-decarboxylating)(NADP+): FLA_0193.
- Acetyl phosphate <=> Acetate. ATP + Acetate <=> ADP + Acetyl phosphate (R00315, EC 2.7.2.1). Catalysed by acetate kinase: FLA_3925.
- Pyruvate <=> Phosphoenolpyruvate. ATP + Pyruvate + H2O <=> AMP + Phosphoenolpyruvate + Orthophosphate (R00199, EC 2.7.9.2). Catalysed by pyruvate, water dikinase: FLA_3592.
- Phosphoenolpyruvate => Pyruvate. ATP + Pyruvate <=> ADP + Phosphoenolpyruvate (R00200, EC 2.7.1.40). Catalysed by pyruvate kinase: FLA_1210.
- Acetate <=> Acetyl adenylate. ATP + Acetate <=> Diphosphate + Acetyl adenylate (R00316, EC 6.2.1.1). Catalysed by acetyl-CoA synthetase: FLA_5345.
- Acetyl adenylate <=> Acetyl-CoA. Acetyl adenylate + CoA <=> AMP + Acetyl-CoA (R00236, EC 6.2.1.1). Catalysed by acetyl-CoA synthetase: FLA_5345.
- Acetyl-CoA => Acetoacetyl-CoA. 2 Acetyl-CoA <=> CoA + Acetoacetyl-CoA (R00238, EC 2.3.1.9). Catalysed by acetyl-CoA C-acetyltransferase: FLA_1771.
- Acetate <=> Acetyl-CoA. Succinyl-CoA + Acetate <=> Acetyl-CoA + Succinate (R10343, EC 2.8.3.18). Catalysed by succinyl-CoA:acetate CoA-transferase: FLA_2108.
- Acetyl-CoA => Malonyl-CoA. ATP + Acetyl-CoA + HCO3- <=> ADP + Orthophosphate + Malonyl-CoA (R00742, EC 6.4.1.2). Catalysed by acetyl-CoA carboxylase, biotin carboxylase subunit: FLA_4664; acetyl-CoA carboxylase carboxyl transferase subunit alpha: FLA_3923; acetyl-CoA carboxylase carboxyl transferase subunit beta: FLA_1769; acetyl-CoA carboxylase biotin carboxyl carrier protein: FLA_4665.
- Acetyl-CoA => alpha-Isopropylmalate. alpha-Isopropylmalate + CoA <=> Acetyl-CoA + 3-Methyl-2-oxobutanoic acid + H2O (R01213, EC 2.3.3.13). Catalysed by 2-isopropylmalate synthase: FLA_4555.
- (R)-Lactate <=> Pyruvate. (R)-Lactate + NAD+ <=> Pyruvate + NADH + H+ (R00704, EC 1.1.1.28). Catalysed by D-lactate dehydrogenase: FLA_0357.
- Oxaloacetate <=> Phosphoenolpyruvate. ATP + Oxaloacetate <=> ADP + Phosphoenolpyruvate + CO2 (R00341, EC 4.1.1.49). Catalysed by phosphoenolpyruvate carboxykinase (ATP): FLA_4609.
- Phosphoenolpyruvate => Pyruvate. Nucleoside triphosphate + Pyruvate <=> NDP + Phosphoenolpyruvate (R02320, EC 2.7.1.40). Catalysed by pyruvate kinase: FLA_1210.
- (S)-Malate <=> Fumarate. (S)-Malate <=> Fumarate + H2O (R01082, EC 4.2.1.2). Catalysed by fumarate hydratase, class II: FLA_5039.
- (S)-Malate <=> Oxaloacetate. (S)-Malate + FAD <=> Oxaloacetate + FADH2 (R01257, EC 1.1.5.4). Catalysed by malate dehydrogenase (quinone): FLA_2054.
- Ethanol <=> Acetaldehyde. Ethanol + NADP+ <=> Acetaldehyde + NADPH + H+ (R00746, EC 1.1.1.2). Catalysed by alcohol dehydrogenase (NADP+): FLA_3852.
- Acetaldehyde <=> Acetate. Acetaldehyde + NAD+ + H2O <=> Acetate + NADH + H+ (R00710, EC 1.2.1.3). Catalysed by aldehyde dehydrogenase (NAD+): FLA_0022, FLA_1412, FLA_5956.
- Acetaldehyde <=> Acetate. Acetaldehyde + NADP+ + H2O <=> Acetate + NADPH + H+ (R00711, EC 1.2.1.-). Catalysed by aldehyde dehydrogenase: FLA_5479.
- Ethanol <=> Acetaldehyde. Ethanol + NAD+ <=> Acetaldehyde + NADH + H+ (R00754, EC 1.1.1.1). Catalysed by alcohol dehydrogenase, propanol-preferring: FLA_2878.
- (R)-S-Lactoylglutathione => (R)-Lactate. (R)-S-Lactoylglutathione + H2O <=> Glutathione + (R)-Lactate (R01736, EC 3.1.2.6). Catalysed by hydroxyacylglutathione hydrolase: FLA_3091, FLA_5297, FLA_2135, FLA_5854, FLA_5256.
- (R)-S-Lactoylglutathione <=> Methylglyoxal. (R)-S-Lactoylglutathione <=> Glutathione + Methylglyoxal (R02530, EC 4.4.1.5). Catalysed by lactoylglutathione lyase: FLA_1077, FLA_5752.

This pathway is Pyruvate metabolism - Filimonas lacunae.
KEGG pathway fln00620
Class: Metabolism > Carbohydrate metabolism

Modules complete in this genome:
- CAM (Crassulacean acid metabolism), dark (M00168)
- Pyruvate oxidation, pyruvate => acetyl-CoA (M00307)
